# Lipoic acid metabolism - Lutra lutra (Eurasian river otter)
KEGG pathway llv00785
Organism: Lutra lutra (Eurasian river otter) (Eukaryotes > Animals > Mammals > Carnivora)
Genes are placed on KEGG's reference pathway by orthology. The organism may not use every step.
Class: Metabolism > Metabolism of cofactors and vitamins

[Pyruvate oxidation, pyruvate => acetyl-CoA (module M00307, complete in this genome)]
(1) Pyruvate + Thiamin diphosphate => 2-(alpha-Hydroxyethyl)thiamine diphosphate. Pyruvate + Thiamin diphosphate <=> 2-(alpha-Hydroxyethyl)thiamine diphosphate + CO2 (R00014, EC 1.2.4.1). Catalysed by pyruvate dehydrogenase E1 component subunit alpha: PDHA1 (125091627), PDHA2 (125094265); pyruvate dehydrogenase E1 component subunit beta: PDHB (125078360).
(2) 2-(alpha-Hydroxyethyl)thiamine diphosphate + Enzyme N6-(lipoyl)lysine <=> [Dihydrolipoyllysine-residue acetyltransferase] S-acetyldihydrolipoyllysine + Thiamin diphosphate (R03270, EC 1.2.4.1). Catalysed by pyruvate dehydrogenase E1 component subunit alpha: PDHA1, PDHA2; pyruvate dehydrogenase E1 component subunit beta: PDHB.
(3) [Dihydrolipoyllysine-residue acetyltransferase] S-acetyldihydrolipoyllysine => Acetyl-CoA + Enzyme N6-(dihydrolipoyl)lysine. Acetyl-CoA + Enzyme N6-(dihydrolipoyl)lysine <=> CoA + [Dihydrolipoyllysine-residue acetyltransferase] S-acetyldihydrolipoyllysine (R02569, EC 2.3.1.12). Catalysed by pyruvate dehydrogenase E2 component (dihydrolipoyllysine-residue acetyltransferase): DLAT (125110330).
- Alternative to steps 1-3: Pyruvate => Acetyl-CoA. Pyruvate + CoA + NAD+ <=> Acetyl-CoA + CO2 + NADH + H+ (R00209, EC 1.2.1.104). Catalysed by pyruvate dehydrogenase E1 component subunit alpha: PDHA1, PDHA2; pyruvate dehydrogenase E1 component subunit beta: PDHB; dihydrolipoyl dehydrogenase: DLD (125081311); pyruvate dehydrogenase E2 component (dihydrolipoyllysine-residue acetyltransferase): DLAT.
(4) Enzyme N6-(dihydrolipoyl)lysine <=> Enzyme N6-(lipoyl)lysine. Enzyme N6-(dihydrolipoyl)lysine + NAD+ <=> Enzyme N6-(lipoyl)lysine + NADH + H+ (R07618, EC 1.8.1.4). Catalysed by dihydrolipoyl dehydrogenase: DLD.

[Glycine cleavage system (module M00621, complete in this genome)]
(1) Glycine + Lipoylprotein <=> [Protein]-S8-aminomethyldihydrolipoyllysine + CO2 (R03425, EC 1.4.4.2). Catalysed by glycine cleavage system P protein (glycine dehydrogenase): GLDC (125083940).
(2) [Protein]-S8-aminomethyldihydrolipoyllysine + Tetrahydrofolate <=> Dihydrolipoylprotein + 5,10-Methylenetetrahydrofolate + Ammonia (R04125, EC 2.1.2.10). Catalysed by glycine cleavage system T protein (aminomethyltransferase): AMT (125080154).
(3) Dihydrolipoylprotein <=> Lipoylprotein. Dihydrolipoylprotein + NAD+ <=> Lipoylprotein + NADH + H+ (R03815, EC 1.8.1.4). Catalysed by dihydrolipoyl dehydrogenase: DLD.
(4) From the substrate of step 2: Glycine + Tetrahydrofolate => Ammonia + 5,10-Methylenetetrahydrofolate. Glycine + Tetrahydrofolate + NAD+ <=> 5,10-Methylenetetrahydrofolate + Ammonia + CO2 + NADH + H+ (R01221, EC 1.4.1.27). Catalysed by glycine cleavage system P protein (glycine dehydrogenase): GLDC; dihydrolipoyl dehydrogenase: DLD; glycine cleavage system T protein (aminomethyltransferase): AMT; glycine cleavage system H protein: 125094216.

[Lipoic acid biosynthesis, eukaryotes, octanoyl-ACP => dihydrolipoyl-H (module M00882, complete in this genome)]
(1) Octanoyl-[acp] => [Glycine cleavage system H]-N6-octanoyl-L-lysine. Octanoyl-[acp] + Glycine cleavage system H <=> [Glycine cleavage system H]-N6-octanoyl-L-lysine + Acyl-carrier protein (R12428, EC 2.3.1.181). Catalysed by lipoyl(octanoyl) transferase 2: LIPT2 (125079583).
(2) [Glycine cleavage system H]-N6-octanoyl-L-lysine => Dihydrolipoylprotein. [Glycine cleavage system H]-N6-octanoyl-L-lysine + [Fe-S] cluster scaffold protein carrying a [4Fe-4S]2+ cluster + 2 S-Adenosyl-L-methionine + 2 Reduced [2Fe-2S] ferredoxin + 8 H+ <=> Dihydrolipoylprotein + [Fe-S] cluster scaffold protein + 2 Hydrogen sulfide + 4 Fe2+ + 2 L-Methionine + 2 5'-Deoxyadenosine + 2 Oxidized [2Fe-2S] ferredoxin (R12424, EC 2.8.1.8). Catalysed by lipoyl synthase: LIAS (125093651).

[Further reactions]
- [Lipoyl-carrier protein E2]-N6-octanoyl-L-lysine => Enzyme N6-(dihydrolipoyl)lysine. [Lipoyl-carrier protein E2]-N6-octanoyl-L-lysine + [Fe-S] cluster scaffold protein carrying a [4Fe-4S]2+ cluster + 2 S-Adenosyl-L-methionine + 2 Reduced [2Fe-2S] ferredoxin + 8 H+ <=> Enzyme N6-(dihydrolipoyl)lysine + [Fe-S] cluster scaffold protein + 2 Hydrogen sulfide + 4 Fe2+ + 2 L-Methionine + 2 5'-Deoxyadenosine + 2 Oxidized [2Fe-2S] ferredoxin (R12423, EC 2.8.1.8). Catalysed by lipoyl synthase: LIAS.
- Links Enzyme N6-(dihydrolipoyl)lysine + 2-Methylpropanoyl-CoA and [Dihydrolipoyllysine-residue (2-methylpropanoyl)transferase] S-(2-methylpropanoyl)dihydrolipoyllysine. 2-Methylpropanoyl-CoA + Enzyme N6-(dihydrolipoyl)lysine <=> CoA + [Dihydrolipoyllysine-residue (2-methylpropanoyl)transferase] S-(2-methylpropanoyl)dihydrolipoyllysine (R02662, EC 2.3.1.168). Catalysed by 2-oxoisovalerate dehydrogenase E2 component (dihydrolipoyl transacylase): DBT (125097700).
- Links Enzyme N6-(dihydrolipoyl)lysine + (S)-2-Methylbutanoyl-CoA and [Dihydrolipoyllysine-residue (2-methylpropanoyl)transferase] S-(2-methylbutanoyl)dihydrolipoyllysine. (S)-2-Methylbutanoyl-CoA + Enzyme N6-(dihydrolipoyl)lysine <=> CoA + [Dihydrolipoyllysine-residue (2-methylpropanoyl)transferase] S-(2-methylbutanoyl)dihydrolipoyllysine (R03174, EC 2.3.1.168). Catalysed by 2-oxoisovalerate dehydrogenase E2 component (dihydrolipoyl transacylase): DBT.
- Links Enzyme N6-(dihydrolipoyl)lysine + 3-Methylbutanoyl-CoA and [Dihydrolipoyllysine-residue (2-methylpropanoyl)transferase] S-(3-methylbutanoyl)dihydrolipoyllysine. 3-Methylbutanoyl-CoA + Enzyme N6-(dihydrolipoyl)lysine <=> CoA + [Dihydrolipoyllysine-residue (2-methylpropanoyl)transferase] S-(3-methylbutanoyl)dihydrolipoyllysine (R04097, EC 2.3.1.168). Catalysed by 2-oxoisovalerate dehydrogenase E2 component (dihydrolipoyl transacylase): DBT.
- 2-Oxoglutarate + Thiamin diphosphate => 3-Carboxy-1-hydroxypropyl-ThPP. 2-Oxoglutarate + Thiamin diphosphate <=> 3-Carboxy-1-hydroxypropyl-ThPP + CO2 (R00621, EC 1.2.4.2). Catalysed by 2-oxoglutarate dehydrogenase E1 component: OGDH (125080645), OGDHL (125084814).
- 3-Carboxy-1-hydroxypropyl-ThPP + Enzyme N6-(lipoyl)lysine <=> [Dihydrolipoyllysine-residue succinyltransferase] S-succinyldihydrolipoyllysine + Thiamin diphosphate (R03316, EC 1.2.4.2). Catalysed by 2-oxoglutarate dehydrogenase E1 component: OGDH, OGDHL.
- Links Thiamin diphosphate + 3-Methyl-2-oxobutanoic acid and 2-Methyl-1-hydroxypropyl-ThPP. 3-Methyl-2-oxobutanoic acid + Thiamin diphosphate <=> 2-Methyl-1-hydroxypropyl-ThPP + CO2 (R07599, EC 1.2.4.4). Catalysed by 2-oxoisovalerate dehydrogenase E1 component subunit alpha: BCKDHA (125089681); 2-oxoisovalerate dehydrogenase E1 component subunit beta: BCKDHB (125102841).
- Links 2-Methyl-1-hydroxypropyl-ThPP + Enzyme N6-(lipoyl)lysine and Thiamin diphosphate + [Dihydrolipoyllysine-residue (2-methylpropanoyl)transferase] S-(2-methylpropanoyl)dihydrolipoyllysine. 2-Methyl-1-hydroxypropyl-ThPP + Enzyme N6-(lipoyl)lysine <=> [Dihydrolipoyllysine-residue (2-methylpropanoyl)transferase] S-(2-methylpropanoyl)dihydrolipoyllysine + Thiamin diphosphate (R07600, EC 1.2.4.4). Catalysed by 2-oxoisovalerate dehydrogenase E1 component subunit alpha: BCKDHA; 2-oxoisovalerate dehydrogenase E1 component subunit beta: BCKDHB.
- Links Thiamin diphosphate + 4-Methyl-2-oxopentanoate and 3-Methyl-1-hydroxybutyl-ThPP. 4-Methyl-2-oxopentanoate + Thiamin diphosphate <=> 3-Methyl-1-hydroxybutyl-ThPP + CO2 (R07601, EC 1.2.4.4). Catalysed by 2-oxoisovalerate dehydrogenase E1 component subunit alpha: BCKDHA; 2-oxoisovalerate dehydrogenase E1 component subunit beta: BCKDHB.
- Links 3-Methyl-1-hydroxybutyl-ThPP + Enzyme N6-(lipoyl)lysine and Thiamin diphosphate + [Dihydrolipoyllysine-residue (2-methylpropanoyl)transferase] S-(3-methylbutanoyl)dihydrolipoyllysine. 3-Methyl-1-hydroxybutyl-ThPP + Enzyme N6-(lipoyl)lysine <=> [Dihydrolipoyllysine-residue (2-methylpropanoyl)transferase] S-(3-methylbutanoyl)dihydrolipoyllysine + Thiamin diphosphate (R07602, EC 1.2.4.4). Catalysed by 2-oxoisovalerate dehydrogenase E1 component subunit alpha: BCKDHA; 2-oxoisovalerate dehydrogenase E1 component subunit beta: BCKDHB.
- Links Thiamin diphosphate + (S)-3-Methyl-2-oxopentanoic acid and 2-Methyl-1-hydroxybutyl-ThPP. (S)-3-Methyl-2-oxopentanoic acid + Thiamin diphosphate <=> 2-Methyl-1-hydroxybutyl-ThPP + CO2 (R07603, EC 1.2.4.4). Catalysed by 2-oxoisovalerate dehydrogenase E1 component subunit alpha: BCKDHA; 2-oxoisovalerate dehydrogenase E1 component subunit beta: BCKDHB.
- Links 2-Methyl-1-hydroxybutyl-ThPP + Enzyme N6-(lipoyl)lysine and Thiamin diphosphate + [Dihydrolipoyllysine-residue (2-methylpropanoyl)transferase] S-(2-methylbutanoyl)dihydrolipoyllysine. 2-Methyl-1-hydroxybutyl-ThPP + Enzyme N6-(lipoyl)lysine <=> [Dihydrolipoyllysine-residue (2-methylpropanoyl)transferase] S-(2-methylbutanoyl)dihydrolipoyllysine + Thiamin diphosphate (R07604, EC 1.2.4.4). Catalysed by 2-oxoisovalerate dehydrogenase E1 component subunit alpha: BCKDHA; 2-oxoisovalerate dehydrogenase E1 component subunit beta: BCKDHB.
- Thiamin diphosphate + 2-Oxoadipate => 4-Carboxy-1-hydroxybutyryl-ThPP. 2-Oxoadipate + Thiamin diphosphate <=> 4-Carboxy-1-hydroxybutyryl-ThPP + CO2 (R13166, EC 1.2.4.-). Catalysed by 2-oxoadipate dehydrogenase E1 component: DHTKD1 (125107173).
- 4-Carboxy-1-hydroxybutyryl-ThPP + Enzyme N6-(lipoyl)lysine <=> [Dihydrolipoyllysine-residue succinyltransferase] S-glutaryldihydrolipoyllysine + Thiamin diphosphate (R13167, EC 1.2.4.-). Catalysed by 2-oxoadipate dehydrogenase E1 component: DHTKD1.
- [Dihydrolipoyllysine-residue succinyltransferase] S-glutaryldihydrolipoyllysine => Enzyme N6-(dihydrolipoyl)lysine + Glutaryl-CoA. Glutaryl-CoA + Enzyme N6-(dihydrolipoyl)lysine <=> CoA + [Dihydrolipoyllysine-residue succinyltransferase] S-glutaryldihydrolipoyllysine (R02571, EC 2.3.1.61). Catalysed by 2-oxoglutarate dehydrogenase E2 component (dihydrolipoamide succinyltransferase): DLST (125104363).
- [Dihydrolipoyllysine-residue succinyltransferase] S-succinyldihydrolipoyllysine => Succinyl-CoA + Enzyme N6-(dihydrolipoyl)lysine. Succinyl-CoA + Enzyme N6-(dihydrolipoyl)lysine <=> CoA + [Dihydrolipoyllysine-residue succinyltransferase] S-succinyldihydrolipoyllysine (R02570, EC 2.3.1.61). Catalysed by 2-oxoglutarate dehydrogenase E2 component (dihydrolipoamide succinyltransferase): DLST.
- (R)-Lipoate => Lipoyl-AMP. ATP + (R)-Lipoate <=> Diphosphate + Lipoyl-AMP (R07770, EC 6.3.1.20). Catalysed by medium-chain acyl-CoA ligase / lipoate-activating enzyme: ACSM1 (125090827).

[Modules complete in this genome]
- Glycine cleavage system (M00621)
- Pyruvate oxidation, pyruvate => acetyl-CoA (M00307)
- Lipoic acid biosynthesis, eukaryotes, octanoyl-ACP => dihydrolipoyl-H (M00882)
